Pathway: Toxoplasmosis - Panthera uncia (snow leopard)
KEGG pathway puc05145
Organism: Panthera uncia (snow leopard) (Eukaryotes > Animals > Mammals > Carnivora)
Projected from a reference pathway through KEGG orthologs, so not all of it need apply to this organism.
Class: Human Diseases > Infectious disease: parasitic

[Interactions and regulation (reference wiring, genes placed by orthology)]
* IFNG binds IFNGR1/IFNGR2.
* IFNGR1/IFNGR2 binds JAK1/JAK2.
* JAK1/JAK2 activates STAT1 by phosphorylation.
* STAT1 activates CIITA.
* STAT1 induces expression of IRGM and NOS2.
* CIITA induces expression of 125938154 [MHC2] group (125938154 [MHC2], 125938382 [MHC2], 125938383 [MHC2], 125938384 [MHC2], 125938386 [MHC2], 125938388 [MHC2], 125938395 [MHC2], 125938398 [MHC2], 125938399 [MHC2], 125938400 [MHC2]).
* LY96 binds TLR4.
* TLR4 activates MYD88.
* MYD88 activates IRAK1/IRAK4.
* IRAK1/IRAK4 activates TRAF6.
* TRAF6 activates the complex of TAB1/TAB2 + MAP3K7.
* SOCS1 inhibits JAK1/JAK2 by binding.
* LAMC1 group (LAMC1, LAMB1, LAMA1, LAMA2, LAMA3, LAMA5, LAMA4, LAMB2, LAMB3, LAMB4, LAMC2, LAMC3) binds ITGA6/ITGB1.
* HSPA8 group (HSPA8, HSPA1L, 125917444 [HSPA1_6_8], 125918428 [HSPA1_6_8], 125925195 [HSPA1_6_8]) binds 125923764 [TLR2].
* 125923764 [TLR2] activates MYD88.
* MAP3K7 activates MAP2K3/MAP2K6 and CHUK/IKBKB/IKBKG by phosphorylation.
* MAP3K7 indirectly activates MAPK8 group (MAPK8, MAPK9, 125916877 [JNK], 125917114 [JNK]) and MAPK1/MAPK3 by phosphorylation.
* MAP2K3/MAP2K6 activates MAPK12 group (MAPK12, MAPK11, MAPK13, MAPK14) by phosphorylation.
* CHUK/IKBKB/IKBKG phosphorylates NFKBIA/NFKBIB/125911398 [NFKBIB].
* NFKBIA/NFKBIB/125911398 [NFKBIB] dissociates from NFKB1/RELA.
* NFKB1/RELA induces expression of NOS2, IL12A/IL12B, TNF, BCL2/BCL2L1 and BIRC2 group (BIRC2, XIAP, BIRC7, 125917180 [BIRC2_3], 125918027 [BIRC2_3]).
* BIRC2 group inhibits CASP9 and CASP3.
* CASP9 activates CASP3.
* TNF binds TNFRSF1A.
* TNFRSF1A indirectly activates CASP8.
* CASP8 activates CASP3.
* CD40LG binds CD40.
* CD40 indirectly induces expression of IL12A/IL12B.
* GNAI3 group (GNAI3, GNAI2, GNAI1, 125915952 [GNAO]) indirectly activates PIK3CG/PIK3R5/PIK3R6.
* PIK3CG/PIK3R5/PIK3R6 activates PDPK1 via Phosphatidylinositol-3,4,5-trisphosphate.
* PDPK1 activates AKT1/AKT2/AKT3 by phosphorylation.
* AKT1/AKT2/AKT3 inhibits BAD by phosphorylation.
* 125920151 [CYC] group (125920151 [CYC], 125920269 [CYC], 125921158 [CYC], 125929995 [CYC], 125933126 [CYC]) activates CASP9.
* PPIF activates 125929295 [CCR5].
* 125929295 [CCR5] activates GNAI3 group.
* GNAI3 group indirectly induces expression of IL12A/IL12B.
* ALOX5 is linked to Lipoxin A4 (relation type not given).
* 125916760 [IL10]/125916763 [IL10] binds IL10RA/IL10RB.
* IL10RA/IL10RB binds JAK1/TYK2.
* JAK1/TYK2 activates STAT3 by phosphorylation.
* STAT3 indirectly represses expression of IL12A/IL12B.

[Genes]
* ALOX5 (125933342): polyunsaturated fatty acid 5-lipoxygenase [K00461; EC 1.13.11.34]
* BAD (125931741): Bcl-2-antagonist of cell death [K02158]
* BCL2 (125914709): apoptosis regulator Bcl-2 [K02161]
* CASP3 (125923904): caspase-3 isoform X1 [K02187; EC 3.4.22.56]
* NFKB1 (125923687): nuclear factor NF-kappa-B p105 subunit isoform X1 [K02580]
* 125911398: LOW QUALITY PROTEIN: NF-kappa-B inhibitor beta-like [K02581]
* NFKBIB (125915462): NF-kappa-B inhibitor beta isoform X1 [K02581]
* TNF (125938466): tumor necrosis factor [K03156]
* TNFRSF1A (125918761): tumor necrosis factor receptor superfamily member 1A [K03158]
* CD40 (125936517): tumor necrosis factor receptor superfamily member 5 isoform X1 [K03160]
* CD40LG (125932008): CD40 ligand [K03161]
* TRAF6 (125934537): TNF receptor-associated factor 6 [K03175; EC 2.3.2.27]
* HSPA8 (125908763): heat shock cognate 71 kDa protein [K03283]
* 125917444: LOW QUALITY PROTEIN: heat shock cognate 71 kDa protein-like [K03283]
* 125918428: LOW QUALITY PROTEIN: heat shock cognate 71 kDa protein-like [K03283]
* 125925195: LOW QUALITY PROTEIN: heat shock cognate 71 kDa protein-like [K03283]
* HSPA1L (125938430): heat shock 70 kDa protein 1-like [K03283]
* 125929295: C-C chemokine receptor type 5-like [K04180]
* MAPK1 (125914884): mitogen-activated protein kinase 1 isoform X1 [K04371; EC 2.7.11.24]
* MAPK3 (125928028): mitogen-activated protein kinase 3 isoform X1 [K04371; EC 2.7.11.24]
* CASP8 (125911772): caspase-8 isoform X1 [K04398; EC 3.4.22.61]
* CASP9 (125913078): caspase-9 [K04399; EC 3.4.22.62]
* TAB1 (125919627): TAK1-binding protein 1 [K04403]
* TAB2 (125938017): TAK1-binding protein 2 [K04404]
* MAP3K7 (125938695): mitogen-activated protein kinase kinase kinase 7 isoform X1 [K04427; EC 2.7.11.25]
* MAP2K3 (125926929): dual specificity mitogen-activated protein kinase kinase 3 [K04432; EC 2.7.12.2]
* MAP2K6 (125926707): dual specificity mitogen-activated protein kinase kinase 6 [K04433; EC 2.7.12.2]
* 125916877: mitogen-activated protein kinase 10-like [K04440; EC 2.7.11.24]
* 125917114: mitogen-activated protein kinase 10 [K04440; EC 2.7.11.24]
* MAPK8 (125933328): mitogen-activated protein kinase 8 isoform X1 [K04440; EC 2.7.11.24]
* MAPK9 (125935352): mitogen-activated protein kinase 9 isoform X1 [K04440; EC 2.7.11.24]
* MAPK12 (125919741): mitogen-activated protein kinase 12 [K04441; EC 2.7.11.24]
* MAPK11 (125919935): mitogen-activated protein kinase 11 [K04441; EC 2.7.11.24]
* MAPK13 (125937867): mitogen-activated protein kinase 13 [K04441; EC 2.7.11.24]
* MAPK14 (125937868): mitogen-activated protein kinase 14 isoform X1 [K04441; EC 2.7.11.24]
* JAK2 (125931060): tyrosine-protein kinase JAK2 isoform X1 [K04447; EC 2.7.10.2]
* AKT1 (125909102): RAC-alpha serine/threonine-protein kinase [K04456; EC 2.7.11.1]
* AKT2 (125915806): RAC-beta serine/threonine-protein kinase isoform X1 [K04456; EC 2.7.11.1]
* AKT3 (125925091): RAC-gamma serine/threonine-protein kinase isoform X1 [K04456; EC 2.7.11.1]
* CHUK (125932873): inhibitor of nuclear factor kappa-B kinase subunit alpha isoform X1 [K04467; EC 2.7.11.10]
* 125915952: uncharacterized protein LOC125915952 isoform X1 [K04534]
* BCL2L1 (125936704): bcl-2-like protein 1 isoform X1 [K04570]
* GNAI3 (125912291): guanine nucleotide-binding protein G(i) subunit alpha-3 [K04630]
* GNAI2 (125929389): guanine nucleotide-binding protein G(i) subunit alpha-2 [K04630]
* GNAI1 (125929845): guanine nucleotide-binding protein G(i) subunit alpha-1 [K04630]
* IFNG (125919316): interferon gamma [K04687]
* STAT3 (125926571): signal transducer and activator of transcription 3 isoform X1 [K04692]
* SOCS1 (125927882): suppressor of cytokine signaling 1 [K04694]
* XIAP (125932285): E3 ubiquitin-protein ligase XIAP [K04725; EC 2.3.2.27]
* MYD88 (125921434): myeloid differentiation primary response protein MyD88 [K04729]
* IRAK1 (125932080): interleukin-1 receptor-associated kinase 1 [K04730; EC 2.7.11.1]
* IRAK4 (125918985): interleukin-1 receptor-associated kinase 4 [K04733; EC 2.7.11.1]
* NFKBIA (125909567): NF-kappa-B inhibitor alpha [K04734]
* RELA (125912163): transcription factor p65 [K04735]
* IFNGR1 (125938948): interferon gamma receptor 1 [K05132]
* IFNGR2 (125921709): interferon gamma receptor 2 [K05133]
* IL10RA (125909482): interleukin-10 receptor subunit alpha isoform X1 [K05134]
* IL10RB (125921708): interleukin-10 receptor subunit beta [K05135]
* LY96 (125924609): lymphocyte antigen 96 [K05400]
* IL12A (125921200): interleukin-12 subunit alpha [K05406]
* IL12B (125934482): interleukin-12 subunit beta [K05425]
* 125916760: interleukin-10 isoform X1 [K05443]
* 125916763: interleukin-10 isoform X1 [K05443]
* LAMC1 (125925244): laminin, gamma 1 [K05635]
* LAMB1 (125929828): laminin, beta 1 [K05636]
* LAMA1 (125914808): laminin, alpha 1/2 [K05637]
* LAMA2 (125937984): laminin, alpha 1/2 [K05637]
* ITGB1 (125918681): integrin beta-1 isoform X1 [K05719]
* LAMA3 (125914386): laminin, alpha 3/5 [K06240]
* LAMA5 (125936426): laminin, alpha 3/5 [K06240]
* LAMA4 (125937961): laminin, alpha 4 [K06241]
* LAMB2 (125929332): laminin, beta 2 [K06243]
* LAMB3 (125925325): laminin, beta 3 [K06244]
* LAMB4 (125929830): laminin, beta 4 [K06245]
* LAMC2 (125925243): laminin, gamma 2 [K06246]
* LAMC3 (125922657): laminin, gamma 3 [K06247]
* PDPK1 (125927192): 3-phosphoinositide-dependent protein kinase 1 isoform X1 [K06276; EC 2.7.11.1]
* ITGA6 (125911548): integrin alpha-6 isoform X1 [K06485]
* 125938154: HLA class II histocompatibility antigen, DR alpha chain-like [K06752]
* 125938382: HLA class II histocompatibility antigen, DP beta 1 chain-like [K06752]
* 125938383: HLA class II histocompatibility antigen, DP alpha 1 chain [K06752]
* 125938384: LOW QUALITY PROTEIN: HLA class II histocompatibility antigen, DO alpha chain [K06752]
* 125938386: HLA class II histocompatibility antigen, DM alpha chain isoform X1 [K06752]
* 125938388: HLA class II histocompatibility antigen, DM beta chain [K06752]
* 125938395: HLA class II histocompatibility antigen, DO beta chain-like isoform X1 [K06752]
* 125938398: DLA class II histocompatibility antigen, DR-1 beta chain isoform X1 [K06752]
* 125938399: DLA class II histocompatibility antigen, DR-1 beta chain-like isoform X1 [K06752]
* 125938400: HLA class II histocompatibility antigen, DR alpha chain [K06752]
* IKBKB (125923306): inhibitor of nuclear factor kappa-B kinase subunit beta isoform X1 [K07209; EC 2.7.11.10]
* IKBKG (125932096): inhibitor of nuclear factor kappa-B kinase subunit gamma [K07210]
* CIITA (125927877): MHC class II transactivator isoform X1 [K08060; EC 2.7.11.1]
* 125920151: cytochrome c [K08738]
* 125920269: cytochrome c [K08738]
* 125921158: cytochrome c [K08738]
* 125929995: cytochrome c [K08738]
* 125933126: cytochrome c [K08738]
* PPIF (125932743): peptidyl-prolyl cis-trans isomerase F, mitochondrial isoform X1 [K09565; EC 5.2.1.8]
* 125923764: toll-like receptor 2 [K10159]
* TLR4 (125920696): toll-like receptor 4 isoform X1 [K10160]
* JAK1 (125913423): tyrosine-protein kinase JAK1 [K11217; EC 2.7.10.2]
* TYK2 (125930538): non-receptor tyrosine-protein kinase TYK2 isoform X1 [K11219; EC 2.7.10.2]
* STAT1 (125911435): signal transducer and activator of transcription 1-alpha/beta [K11220]
* LDLR (125928994): low-density lipoprotein receptor isoform X1 [K12473]
* NOS2 (125927474): nitric oxide synthase, inducible [K13241; EC 1.14.13.39]
* TGFB1 (125915432): transforming growth factor beta-1 proprotein isoform X1 [K13375]
* TGFB2 (125925521): transforming growth factor beta-2 proprotein isoform X1 [K13376]
* TGFB3 (125908676): transforming growth factor beta-3 proprotein [K13377]
* IRGM (125934781): immunity-related GTPase family M protein [K14139; EC 3.6.5.-]
* 125917180: baculoviral IAP repeat-containing protein 3-like isoform X1 [K16060]
* 125918027: baculoviral IAP repeat-containing protein 3-like isoform X1 [K16060]
* BIRC2 (125929805): baculoviral IAP repeat-containing protein 2 [K16060]
* BIRC7 (125936284): baculoviral IAP repeat-containing protein 7 [K16061]
* PIK3CG (125929832): phosphatidylinositol 4,5-bisphosphate 3-kinase catalytic subunit gamma isoform isoform X1 [K21289; EC 2.7.1.153]
* PIK3R5 (125926990): phosphoinositide 3-kinase regulatory subunit 5 isoform X1 [K21290]
* PIK3R6 (125926991): phosphoinositide 3-kinase regulatory subunit 6 [K21290]
